Organism: Malassezia sympodialis ATCC 42132. Proteins placed by automatic annotation (unreviewed entries).

Member: triose-phosphate isomerase (EC 5.3.1.1). Genes: TPI1 (MSYG_4071, M5E9U4)
  D-glyceraldehyde 3-phosphate = dihydroxyacetone phosphate [RHEA:18585]
Member: phosphoenolpyruvate carboxykinase (ATP) (EC 4.1.1.49). Genes: PCK1 (MSYG_1035, A0A1M8A2X5)
  oxaloacetate + ATP = phosphoenolpyruvate + ADP + CO2 [RHEA:18617]
Member: pyruvate carboxylase (EC 6.4.1.1). Genes: PYC2 (MSYG_1456, A0A1M8A3U6)
  hydrogencarbonate + pyruvate + ATP = oxaloacetate + ADP + phosphate + H(+) [RHEA:20844]

Pathway: gluconeogenesis (carbohydrate biosynthesis) in Malassezia sympodialis ATCC 42132.
